Pathway: Aminobenzoate degradation - Mucilaginibacter xinganensis
KEGG pathway muc00627
Organism: Mucilaginibacter xinganensis (Prokaryotes > Bacteria > Bacteroidota > Mucilaginibacter)
The steps and any description are KEGG's general ones. This genome's genes are matched to them by orthology.
Class: Metabolism > Xenobiotics biodegradation and metabolism

Reactions
- Benzoyl phosphate => Benzoate. Benzoyl phosphate + H2O <=> Benzoate + Orthophosphate (R01421, EC 3.6.1.7). Catalysed by acylphosphatase: MuYL_4156.
- Phenol => 4-Hydroxybenzoate. 4-Hydroxybenzoate <=> Phenol + CO2 (R01238, EC 4.1.1.61). Catalysed by flavin prenyltransferase: MuYL_2217.
- Benzamide => Benzoate. Benzamide + H2O <=> Benzoate + Ammonia (R05590, EC 3.5.1.4). Catalysed by amidase: MuYL_3711.
